A KEGG organism pathway
Organism: Psychrobacter arcticus (Prokaryotes > Bacteria > other Gammaproteobacteria > Psychrobacter)
Derived from the reference map by orthology, which does not show that the pathway is active here.

Reactions:
UDP-glucose => UDP-glucuronate. UDP-glucose + H2O + 2 NAD+ <=> UDP-glucuronate + 2 NADH + 2 H+ (R00286, EC 1.1.1.22). Catalysed by UDPglucose 6-dehydrogenase: Psyc_0110.
D-Glucuronolactone <=> D-Glucarate. D-Glucuronolactone + NAD+ + 2 H2O <=> D-Glucarate + NADH + H+ (R02957, EC 1.2.1.3). Catalysed by aldehyde dehydrogenase (NAD+): Psyc_1350.
2,5-Dioxopentanoate <=> 2-Oxoglutarate. 2,5-Dioxopentanoate + NADP+ + H2O <=> 2-Oxoglutarate + NADPH + H+ (R00264, EC 1.2.1.3). Catalysed by aldehyde dehydrogenase (NAD+): Psyc_1350.

Name of this pathway: Ascorbate and aldarate metabolism - Psychrobacter arcticus
KEGG pathway par00053
Class: Metabolism > Carbohydrate metabolism
